EMBL GEMs Pseudoclavibacter helvolus G8: Methylglyoxal Metabolism
Organism: Pseudoclavibacter helvolus G8
5 reactions and 7 genes.
The model file names no subsystems; reactions are grouped by the subsystem or pathway that their identifiers have in BiGG, VMH, KEGG or MetaCyc, so a group may be only a fragment of its pathway.

- H2O + (R)-S-Lactoylglutathione => Reduced glutathione + H+ + D-Lactate in the cytosol. Hydroxyacylglutathione hydrolase (EC 3.1.2.6), encoded by WP_068493312.1.
- Dihydroxyacetone phosphate => Methylglyoxal + Phosphate in the cytosol. Methylglyoxal synthase (EC 4.2.3.3), encoded by WP_082805840.1 (can also be spontaneous).
- H+ + Methylglyoxal + Nicotinamide adenine dinucleotide phosphate - reduced => Acetol + Nicotinamide adenine dinucleotide phosphate in the cytosol. Aldose reductase (methylglyoxal) (EC 1.1.1.-), encoded by WP_068476724.1 or WP_068478707.1 or WP_068479569.1 or WP_068494508.1.
- H+ + Methylglyoxal + Nicotinamide adenine dinucleotide - reduced => D-Lactaldehyde + Nicotinamide adenine dinucleotide in the cytosol. D-Lactaldehyde:NAD+ 1-oxidoreductase (EC 1.1.1.79), encoded by WP_068483557.1.
- H+ + D-Lactaldehyde + Nicotinamide adenine dinucleotide - reduced <=> (R)-Propane-1,2-diol + Nicotinamide adenine dinucleotide in the cytosol. Lacaldehyde reductase (R-propane-1,2-diol forming) (EC 1.1.1.77), no gene assigned.

Genes: WP_068476724.1, WP_068478707.1, WP_068479569.1, WP_068494508.1, WP_068493312.1, WP_068483557.1, WP_082805840.1